Bacterial secretion system - Mucilaginibacter sediminis
KEGG pathway msew03070
Organism: Mucilaginibacter sediminis (Prokaryotes > Bacteria > Bacteroidota > Mucilaginibacter)
Projected from a reference pathway through KEGG orthologs, so not all of it need apply to this organism.
Only part of this genome's gene assignments is listed here.
Class: Environmental Information Processing > Membrane transport

Gram-negative bacteria secrete a wide range of proteins whose functions include biogenesis of organelles, such as pilli and flagella, nutrient acquisition, virulence, and efflux of drugs and other toxins. Six distinct secretion systems have been shown to mediate protein export through the inner and outer membranes of Gram-negative bacteria. These pathways are highly conserved throughout the Gram-negative bacterial species. In Gram-positive bacteria, secreted proteins are commonly translocated across the single membrane by the Sec pathway or the two-arginine (Tat) pathway.

## Genes
* ftsY (ACFGVS_24040): fused signal recognition particle receptor [K03110]
